Valine, leucine and isoleucine degradation - Candidatus Haliotispira prima
KEGG pathway hpri00280
Organism: Candidatus Haliotispira prima (Prokaryotes > Bacteria > Spirochaetota > Haliotispira)
Projected from a reference pathway through KEGG orthologs, so not all of it need apply to this organism.
Only part of this genome's gene assignments is listed here.
Class: Metabolism > Amino acid metabolism

[Reactions]
  Enzyme N6-(dihydrolipoyl)lysine => Enzyme N6-(lipoyl)lysine. Enzyme N6-(dihydrolipoyl)lysine + NAD+ <=> Enzyme N6-(lipoyl)lysine + NADH + H+ (R07618, EC 1.8.1.4). Catalysed by dihydrolipoyl dehydrogenase: lpdA (P0082_03765).
